Protein translocation > nucleus > nucleocytoplasmic transport > nuclear pore complex (NPC) > transmembrane ring > nucleoporin (NDC1)
Carpinus fangiana, MapMan bin assignment (PLAZA 5.0)

Identifier: 23.5.1.1.4.2
Parent bin: Protein translocation > nucleus > nucleocytoplasmic transport > nuclear pore complex (NPC) > transmembrane ring

Genes assigned to this bin (1):
- Cfa000886
